Organism: Comamonas antarctica. Proteins placed by automatic annotation (unreviewed entries).

Sub-pathway: (S)-dihydroorotate from bicarbonate
Step 1 of 3: carbamoyl-phosphate synthase (glutamine-hydrolyzing) (EC 6.3.5.5); glutaminase (EC 3.5.1.2). Genes: carA (HUK68_13050, A0A6N1X7A2)
  hydrogencarbonate + L-glutamine + 2 ATP + H2O = carbamoyl phosphate + L-glutamate + 2 ADP + phosphate + 2 H(+) [RHEA:18633]
  L-glutamine + H2O = L-glutamate + NH4(+) [RHEA:15889]
Step 1 of 3: carbamoyl-phosphate synthase (glutamine-hydrolyzing) (EC 6.3.5.5); carbamoyl-phosphate synthase (ammonia) (EC 6.3.4.16). Genes: carB (HUK68_13045, A0A6N1X2U1)
  hydrogencarbonate + L-glutamine + 2 ATP + H2O = carbamoyl phosphate + L-glutamate + 2 ADP + phosphate + 2 H(+) [RHEA:18633]
  hydrogencarbonate + NH4(+) + 2 ATP = carbamoyl phosphate + 2 ADP + phosphate + 2 H(+) [RHEA:18029]
Step 2 of 3: aspartate carbamoyltransferase (EC 2.1.3.2). Genes: pyrB (HUK68_03280, A0A6N1WY67)
  carbamoyl phosphate + L-aspartate = N-carbamoyl-L-aspartate + phosphate + H(+) [RHEA:20013]
Step 3 of 3: dihydroorotase (EC 3.5.2.3). Genes: pyrC (HUK68_02155, A0A6N1WX58)
  (S)-dihydroorotate + H2O = N-carbamoyl-L-aspartate + H(+) [RHEA:24296]

Sub-pathway: orotate from (S)-dihydroorotate (quinone route)
Step 1 of 1: dihydroorotate dehydrogenase (quinone) (EC 1.3.5.2). Genes: pyrD (HUK68_09090, A0A6N1X2C7)
  (S)-dihydroorotate + a quinone = orotate + a quinol [RHEA:30187]

Sub-pathway: UMP from orotate
Step 1 of 2: orotate phosphoribosyltransferase (EC 2.4.2.10). Genes: pyrE (HUK68_18205, A0A6N1X5F0), pyrE (HUK68_15120, A0A6N1X8D9)
  orotidine 5'-phosphate + diphosphate = orotate + 5-phospho-alpha-D-ribose 1-diphosphate [RHEA:10380]
Step 2 of 2: orotidine-5'-phosphate decarboxylase (EC 4.1.1.23). Genes: pyrF (HUK68_00310, A0A6N1WW29)
  orotidine 5'-phosphate + H(+) = UMP + CO2 [RHEA:11596]

Pathway: UMP biosynthesis via de novo pathway (pyrimidine metabolism) in Comamonas antarctica.
